Organism: Brevundimonas aurantiaca. Proteins placed by automatic annotation (unreviewed entries).

Sub-pathway: sulfite from sulfate
Step 1 of 3: sulfate adenylyltransferase (EC 2.7.7.4). Genes: cysD (GGQ93_000432, A0A7W9C4E7)
  sulfate + ATP + H(+) = adenosine 5'-phosphosulfate + diphosphate [RHEA:18133]
Step 1 of 3: sulfate adenylyltransferase (EC 2.7.7.4); adenylyl-sulfate kinase (EC 2.7.1.25). Genes: cysC (GGQ93_000431, A0A7W9C491)
  sulfate + ATP + H(+) = adenosine 5'-phosphosulfate + diphosphate [RHEA:18133]
  adenosine 5'-phosphosulfate + ATP = 3'-phosphoadenylyl sulfate + ADP + H(+) [RHEA:24152]

Pathway: hydrogen sulfide biosynthesis (sulfur metabolism) in Brevundimonas aurantiaca.
